AMP biosynthesis via de novo pathway in Bordetella petrii DSM 12804

Class: Purine metabolism. Proteins placed by automatic annotation (unreviewed entries).

Sub-pathway: AMP from IMP
Step 2 of 2: adenylosuccinate lyase (EC 4.3.2.2). Genes: purB (Bpet2724, A9IQK1)
  N(6)-(1,2-dicarboxyethyl)-AMP = fumarate + AMP [RHEA:16853]
  (2S)-2-[5-amino-1-(5-phospho-beta-D-ribosyl)imidazole-4-carboxamido]succinate = 5-amino-1-(5-phospho-beta-D-ribosyl)imidazole-4-carboxamide + fumarate [RHEA:23920]
